Solute transport > channels > CorA family
Arabidopsis thaliana, MapMan bin assignment (Mercator4 X4, Ensembl Plants 39)

Identifier: 24.3.3
Parent bin: Solute transport > channels
Child terms with annotated genes: Solute transport > channels > CorA family > MRS/MGT metal cation transporter (9); Solute transport > channels > CorA family > CorA metal cation transporter (4)

Solute transport > channels > CorA family > MRS/MGT metal cation transporter (9):
- MGT10 (magnesium (Mg) transporter 10)
- AT5G09720 (Magnesium transporter CorA-like family protein)
- MGT5 (magnesium transport 5)
- MGT1 (magnesium transporter 1)
- MGT9 (magnesium transporter 9)
- MGT2 (magnesium transporter 2)
- MGT4 (magnesium transporter 4)
- MGT3 (magnesium transporter 3)
- MGT7 (magnesium transporter 7)

Solute transport > channels > CorA family > CorA metal cation transporter (4):
AT1G29820, AT1G29830, AT2G04305, AT2G42950
